Beta-alanine metabolism in Treponema denticola AL 2
Subsystem of AGORA2 Treponema denticola AL 2, a genome-scale metabolic model of Treponema denticola AL 2, version 2.01. It holds 3 reactions and 1 gene.

- 4-Aminobutanal + H2O + NAD+ → 4-Aminobutanoate + 2 H+ + NADH in the cytosol. Aminobutyraldehyde Dehydrogenase (EC 1.2.1.-, 1.2.1.19, 1.2.1.3), encoded by HMPREF9730_RS09540.
- 4-Aminobutanal + H2O + NADP+ ⇌ 4-Aminobutanoate + 2 H+ + NADPH in the cytosol. 4-Aminobutyraldehyde:nad[c]+ oxidoreductase (EC 1.2.1.3), encoded by HMPREF9730_RS09540.
- beta-Aminopropion aldehyde + H2O + NAD+ → beta-alanine + 2 H+ + NADH in the cytosol. Beta-Aminopropion Aldehyde:NAD+ Oxidoreductase, encoded by HMPREF9730_RS09540.